L-arginine degradation via ADI pathway in Bordetella genomosp. 7

Class: Amino-acid degradation. Proteins placed by automatic annotation (unreviewed entries).

Sub-pathway: carbamoyl phosphate from L-arginine
Step 1 of 2: arginine deiminase (EC 3.5.3.6). Genes: arcA (CAL19_08450, A0A261RCN9)
  L-arginine + H2O = L-citrulline + NH4(+) [RHEA:19597]
